# Quorum sensing - Rathayibacter rathayi
KEGG pathway rry02024
Organism: Rathayibacter rathayi (Prokaryotes > Bacteria > Actinomycetota > Rathayibacter)
Projected from a reference pathway through KEGG orthologs, so not all of it need apply to this organism.
Class: Cellular Processes > Cellular community - prokaryotes

Interactions and regulation (reference wiring, genes placed by orthology):
* Key: -> activation, -| inhibition, => induced expression, =| repressed expression, --- binding, -+- dissociation, ..> indirect effect, -/- lost interaction, ... state change.
* C1O28_13330 [luxS] is linked to R-THMF (relation type not given)
* R-THMF is linked to C1O28_14420 [lsrR] (relation type not given)
* C1O28_14420 [lsrR] =| C1O28_14420 [lsrR]
* Succinate semialdehyde -| C1O28_14445 [blcR]

Genes:
* C1O28_13330: S-ribosylhomocysteine lyase [K07173; EC 4.4.1.21]
* C1O28_04810: 3-deoxy-7-phosphoheptulonate synthase class II [K01626; EC 2.5.1.54]
* C1O28_10550: chorismate-binding protein [K13063; EC 2.6.1.86]
* C1O28_13335: DNA-binding response regulator [K07667]
* C1O28_14420: hypothetical protein [K11531]
* C1O28_08745: ABC transporter substrate-binding protein [K02055]
* C1O28_08740: ABC transporter permease [K02054]
* C1O28_08730: ABC transporter ATP-binding protein [K02052]
* C1O28_01920: branched-chain amino acid ABC transporter substrate-binding protein [K01999]
* C1O28_01995: branched-chain amino acid ABC transporter permease [K01997]
* C1O28_01990: branched-chain amino acid ABC transporter permease [K01998]
* C1O28_01985: ABC transporter ATP-binding protein [K01995]
* C1O28_01980: ABC transporter ATP-binding protein [K01996]
* C1O28_14445: IclR family transcriptional regulator [K20539]
* C1O28_13240: hypothetical protein [K20276]
* C1O28_06590: long-chain fatty acid--CoA ligase [K01897; EC 6.2.1.3]
* C1O28_04795: long-chain fatty acid--CoA ligase [K01897; EC 6.2.1.3]
* C1O28_02075: long-chain fatty acid--CoA ligase [K01897; EC 6.2.1.3]
* C1O28_03045: long-chain fatty acid--CoA ligase [K01897; EC 6.2.1.3]
* ribD (C1O28_09650): bifunctional diaminohydroxyphosphoribosylaminopyrimidine deaminase/5-amino-6-(5-phosphoribosylamino)uracil reductase RibD [K11752; EC 3.5.4.26, 1.1.1.193]
* C1O28_08485: ABC transporter substrate-binding protein [K15580]
* C1O28_08480: ABC transporter permease [K15581]
* C1O28_08475: ABC transporter permease [K15582]
* C1O28_08470: ABC transporter ATP-binding protein [K10823]
* C1O28_11635: peptide ABC transporter substrate-binding protein [K02035]
* C1O28_13145: ABC transporter substrate-binding protein [K02035]
* C1O28_07230: peptide ABC transporter substrate-binding protein [K02035]
* C1O28_11630: ABC transporter permease [K02033]
* C1O28_13160: ABC transporter permease [K02033]
* C1O28_07225: ABC transporter permease [K02033]
* C1O28_11625: ABC transporter permease [K02034]
* C1O28_13165: ABC transporter permease [K02034]
* C1O28_07220: ABC transporter permease [K02034]
* C1O28_11620: ABC transporter ATP-binding protein [K02031]
* C1O28_13170: ABC transporter ATP-binding protein [K02031]
* C1O28_07215: ABC transporter ATP-binding protein [K02031]
* C1O28_13585: membrane protein insertase YidC [K03217]
* C1O28_10480: preprotein translocase subunit SecE [K03073]
* C1O28_05590: preprotein translocase subunit SecG [K03075]
* C1O28_01675: preprotein translocase subunit SecY [K03076]
* yajC (C1O28_05165): preprotein translocase subunit YajC [K03210]
* C1O28_09000: preprotein translocase subunit SecA [K03070; EC 7.4.2.8]
* C1O28_06855: signal recognition particle-docking protein FtsY [K03110]
* C1O28_06840: signal recognition particle protein [K03106; EC 3.6.5.4]
